Peroxisome - Microbulbifer variabilis
KEGG pathway mvb04146
Organism: Microbulbifer variabilis (Prokaryotes > Bacteria > other Gammaproteobacteria > Microbulbifer)
Genes are placed on KEGG's reference pathway by orthology. The organism may not use every step.
Only part of this genome's gene assignments is listed here.
Class: Cellular Processes > Transport and catabolism

[Genes]
  icd (MJO52_11415): NADP-dependent isocitrate dehydrogenase [K00031; EC 1.1.1.42]
  MJO52_01765: hydroxymethylglutaryl-CoA lyase [K01640; EC 4.1.3.4]
  MJO52_19420: CoA transferase [K01796; EC 5.1.99.4]
  MJO52_07655: AMP-binding protein [K01897; EC 6.2.1.3]
  MJO52_16770: AMP-binding protein [K01897; EC 6.2.1.3]
  MJO52_18830: AMP-binding protein [K01897; EC 6.2.1.3]
  nudC (MJO52_07880): NAD(+) diphosphatase [K03426; EC 3.6.1.22]
  MJO52_00145: catalase [K03781; EC 1.11.1.6]
  MJO52_01655: catalase [K03781; EC 1.11.1.6]
  sodB (MJO52_05970): superoxide dismutase [Fe] [K04564; EC 1.15.1.1]
